MapMan bin: Photosynthesis > photophosphorylation > photosystem II > photosynthetic acclimation > thylakoid grana stacking > regulatory factor (CURT)
Species: Sorghum bicolor
Database: MapMan bin assignment (PLAZA 5.0)
Identifier: 1.1.1.5.4.2
Parent bin: Photosynthesis > photophosphorylation > photosystem II > photosynthetic acclimation > thylakoid grana stacking

Genes assigned to this bin (8):
- LOC110434414 (protein CURVATURE THYLAKOID 1B, chloroplastic-like)
- LOC110434674 (protein CURVATURE THYLAKOID 1D, chloroplastic-like)
- LOC110434911 (protein CURVATURE THYLAKOID 1A, chloroplastic-like)
- LOC8063724 (protein CURVATURE THYLAKOID 1D, chloroplastic)
- LOC8065769 (protein CURVATURE THYLAKOID 1A, chloroplastic)
- LOC8075652 (protein CURVATURE THYLAKOID 1A, chloroplastic)
- LOC8077266 (protein CURVATURE THYLAKOID 1B, chloroplastic)
- LOC8079228 (protein CURVATURE THYLAKOID 1C, chloroplastic)
